A KEGG organism pathway
Organism: Streptococcus suivaginalis (Prokaryotes > Bacteria > Bacilli > Streptococcus)
Genes are placed on KEGG's reference pathway by orthology. The organism may not use every step.
Only part of this genome's gene assignments is listed here.

[Reactions]
- Acetoacetyl-CoA => Acetyl-CoA. 2 Acetyl-CoA <=> CoA + Acetoacetyl-CoA (R00238, EC 2.3.1.9). Catalysed by acetyl-CoA C-acetyltransferase: PXH68_02480.
- Enzyme N6-(dihydrolipoyl)lysine => Enzyme N6-(lipoyl)lysine. Enzyme N6-(dihydrolipoyl)lysine + NAD+ <=> Enzyme N6-(lipoyl)lysine + NADH + H+ (R07618, EC 1.8.1.4). Catalysed by dihydrolipoyl dehydrogenase: lpdA (PXH68_01920).

This pathway is Lysine degradation - Streptococcus suivaginalis.
KEGG pathway ssuv00310
Class: Metabolism > Amino acid metabolism
